# Novobiocin biosynthesis - Rhizobium jaguaris
KEGG pathway rjg00401
Organism: Rhizobium jaguaris (Prokaryotes > Bacteria > Alphaproteobacteria > Rhizobium)
Projected from a reference pathway through KEGG orthologs, so not all of it need apply to this organism.
Class: Metabolism > Biosynthesis of other secondary metabolites

Reactions
* L-Tyrosine <=> 3-(4-Hydroxyphenyl)pyruvate. L-Tyrosine + 2-Oxoglutarate <=> 3-(4-Hydroxyphenyl)pyruvate + L-Glutamate (R00734, EC 2.6.1.1, 2.6.1.9). Catalysed by aspartate aminotransferase: CCGE525_13740, CCGE525_37820; histidinol-phosphate aminotransferase: CCGE525_06025, CCGE525_06920, CCGE525_19375, hisC (CCGE525_34555).
* Prephenate => 3-(4-Hydroxyphenyl)pyruvate. Prephenate + NAD+ <=> 3-(4-Hydroxyphenyl)pyruvate + CO2 + NADH + H+ (R01728, EC 1.3.1.12). Catalysed by cyclohexadieny/prephenate dehydrogenase: CCGE525_19370.
